One subsystem of EMBL GEMs Moraxella caviae CCUG 355, a genome-scale metabolic model of Moraxella caviae CCUG 355: 3 reactions and 1 gene.
The model file names no subsystems; reactions are grouped by the subsystem or pathway that their identifiers have in BiGG, VMH, KEGG or MetaCyc, so a group may be only a fragment of its pathway.

1. Fatty acid  CoA ligase  hexadecanoate, EC 6.2.1.3
   ATP + CoA + Hexadecanoate (n-C16:0) => AMP + Palmitoyl-CoA (n-C16:0CoA) + Diphosphate  (cytosol)
   Genes: WP_078275888.1

2. Fatty acid  CoA ligase  hexadecenoate
   ATP + CoA + Hexadecenoate (n-C16:1) => AMP + Hexadecenoyl-CoA (n-C16:1CoA) + Diphosphate  (cytosol)
   Genes: WP_078275888.1

3. Fatty acid  CoA ligase  octadecenoate
   ATP + CoA + Octadecenoate (n-C18:1) => AMP + Octadecenoyl-CoA (n-C18:1CoA) + Diphosphate  (cytosol)
   Genes: WP_078275888.1

Subsystem: Fatty acid activation